Gut microbiome atlas model msp_0500: Sphingolipid metabolism
Organism: unclassified Erysipelotrichaceae (metagenomic species pangenome msp_0500)
6 reactions.
The model file names no subsystems; reactions are grouped by the subsystem or pathway that their identifiers have in BiGG, VMH, KEGG or MetaCyc, so a group may be only a fragment of its pathway.

1. Sphinganine:NADP+ 3-oxidoreductase (rxn02134), EC 1.1.1.102
   NADPH + H+ + 3-Dehydrosphinganine -> NADP + Sphinganine  (cytosol)

2. beta-D-Galactosyl-1,4-beta-D-glucosylceramide galactohydrolase (rxn02409), EC 3.2.1.23
   H2O + LacCer -> beta D-Galactose + Glucocerebroside  (cytosol)

3. D-Glucosyl-N-acylsphingosine glucohydrolase (rxn01089), EC 3.2.1.45
   H2O + Glucocerebroside -> D-Glucose + Ceramide  (cytosol)

4. Acylneuraminyl hydrolase (rxn02821), EC 3.2.1.18
   H2O + GM4 -> Neu5Ac + Cerebroside  (cytosol)

5. beta-D-Galactosyl-1,4-beta-D-glucosylceramide galactohydrolase (rxn11567), EC 3.2.1.23
   H2O + LacCer -> Galactose + Glucocerebroside  (cytosol)

6. Digalactosylceramide galactohydrolase (rxn11587), EC 3.2.1.22
   H2O + Digalactosylceramide -> Galactose + Cerebroside  (cytosol)